GMP biosynthesis in Desulfomicrobium orale DSM 12838

Class: Purine metabolism. Proteins placed by automatic annotation (unreviewed entries).

Sub-pathway: GMP from XMP (L-Gln route)
Step 1 of 1: GMP synthase (glutamine-hydrolyzing) (EC 6.3.5.2). Genes: guaA (AXF15_12695, A0A109WC16)
  XMP + L-glutamine + ATP + H2O = GMP + L-glutamate + AMP + diphosphate + 2 H(+) [RHEA:11680]
